Phospholipid metabolism in Pseudomonas prosekii

Class: Lipid metabolism. Proteins placed by automatic annotation (unreviewed entries).

Member: acyl phosphate:glycerol-3-phosphate acyltransferase (EC 2.3.1.275). Genes: plsY (CS078_03580, A0A3L8CQH6)
  an acyl phosphate + sn-glycerol 3-phosphate = a 1-acyl-sn-glycero-3-phosphate + phosphate [RHEA:34075]
Member: phosphate acyltransferase (EC 2.3.1.274). Genes: plsX (CS078_16075, A0A3L8CU03)
  a fatty acyl-[ACP] + phosphate = an acyl phosphate + holo-[ACP] [RHEA:42292]
